Organism: Longimonas halophila. Proteins placed by automatic annotation (unreviewed entries).

Member: glycine hydroxymethyltransferase (EC 2.1.2.1). Genes: glyA (CRI93_04195, A0A2H3P2C8)
  (6R)-5,10-methylene-5,6,7,8-tetrahydrofolate + glycine + H2O = (6S)-5,6,7,8-tetrahydrofolate + L-serine [RHEA:15481]
Member: methylenetetrahydrofolate reductase (NADH) (EC 1.5.1.54); methylenetetrahydrofolate reductase [NAD(P)H] (EC 1.5.1.20). Genes: metF (CRI93_11215, A0A2H3NRF5)
  (6S)-5-methyl-5,6,7,8-tetrahydrofolate + NAD(+) = (6R)-5,10-methylene-5,6,7,8-tetrahydrofolate + NADH + H(+) [RHEA:19821]
Member: methenyltetrahydrofolate cyclohydrolase (EC 3.5.4.9); methylenetetrahydrofolate dehydrogenase (NADP(+)) (EC 1.5.1.5). Genes: folD (CRI93_00410, A0A2H3PAC6)
  (6R)-5,10-methenyltetrahydrofolate + H2O = (6R)-10-formyltetrahydrofolate + H(+) [RHEA:23700]
  (6R)-5,10-methylene-5,6,7,8-tetrahydrofolate + NADP(+) = (6R)-5,10-methenyltetrahydrofolate + NADPH [RHEA:22812]

Pathway: tetrahydrofolate interconversion (one-carbon metabolism) in Longimonas halophila.
